# Fatty acid biosynthesis - Parabacteroides sp. CT06
KEGG pathway parc00061
Organism: Parabacteroides sp. CT06 (Prokaryotes > Bacteria > Bacteroidota > Parabacteroides)
Projected from a reference pathway through KEGG orthologs, so not all of it need apply to this organism.
Class: Metabolism > Lipid metabolism

[Fatty acid biosynthesis, elongation (module M00083, complete in this genome)]
1. Acetyl-[acyl-carrier protein] + Malonyl-[acyl-carrier protein] => Acetoacetyl-[acp]. Acetyl-[acyl-carrier protein] + Malonyl-[acyl-carrier protein] <=> Acetoacetyl-[acp] + CO2 + Acyl-carrier protein (R04355, EC 2.3.1.179). Catalysed by 3-oxoacyl-[acyl-carrier-protein] synthase II: fabF (CI960_20385).
2. Acetoacetyl-[acp] <=> (3R)-3-Hydroxybutanoyl-[acyl-carrier protein]. (3R)-3-Hydroxybutanoyl-[acyl-carrier protein] + NADP+ <=> Acetoacetyl-[acp] + NADPH + H+ (R04533, EC 1.1.1.100). Catalysed by 3-oxoacyl-[acyl-carrier protein] reductase: CI960_01305, fabG (CI960_11725), CI960_04065.
3. (3R)-3-Hydroxybutanoyl-[acyl-carrier protein] <=> But-2-enoyl-[acyl-carrier protein]. (3R)-3-Hydroxybutanoyl-[acyl-carrier protein] <=> But-2-enoyl-[acyl-carrier protein] + H2O (R04428, EC 4.2.1.59). Catalysed by UDP-3-O-[3-hydroxymyristoyl] N-acetylglucosamine deacetylase / 3-hydroxyacyl-[acyl-carrier-protein] dehydratase: CI960_16960.
4. But-2-enoyl-[acyl-carrier protein] <=> Butyryl-[acp]. Butyryl-[acp] + NAD+ <=> But-2-enoyl-[acyl-carrier protein] + NADH + H+ (R04429, EC 1.3.1.9). Catalysed by enoyl-[acyl-carrier protein] reductase I: CI960_23010; enoyl-[acyl-carrier protein] reductase II: CI960_06640. Alternatively: Butyryl-[acp] + NADP+ <=> But-2-enoyl-[acyl-carrier protein] + NADPH + H+ (R04430, EC 1.3.1.10). Catalysed by enoyl-[acyl-carrier protein] reductase I: CI960_23010.
5. Butyryl-[acp] + Malonyl-[acyl-carrier protein] => 3-Oxohexanoyl-[acp]. Butyryl-[acp] + Malonyl-[acyl-carrier protein] <=> 3-Oxohexanoyl-[acp] + CO2 + Acyl-carrier protein (R04952, EC 2.3.1.179). Catalysed by 3-oxoacyl-[acyl-carrier-protein] synthase II: fabF.
6. 3-Oxohexanoyl-[acp] <=> (3R)-3-Hydroxyhexanoyl-[acyl-carrier protein]. (3R)-3-Hydroxyhexanoyl-[acyl-carrier protein] + NADP+ <=> 3-Oxohexanoyl-[acp] + NADPH + H+ (R04953, EC 1.1.1.100). Catalysed by 3-oxoacyl-[acyl-carrier protein] reductase: CI960_01305, fabG, CI960_04065.
7. (3R)-3-Hydroxyhexanoyl-[acyl-carrier protein] <=> trans-Hex-2-enoyl-[acp]. (3R)-3-Hydroxyhexanoyl-[acyl-carrier protein] <=> trans-Hex-2-enoyl-[acp] + H2O (R04954, EC 4.2.1.59). Catalysed by UDP-3-O-[3-hydroxymyristoyl] N-acetylglucosamine deacetylase / 3-hydroxyacyl-[acyl-carrier-protein] dehydratase: CI960_16960.
8. trans-Hex-2-enoyl-[acp] <=> Hexanoyl-[acp]. Hexanoyl-[acp] + NAD+ <=> trans-Hex-2-enoyl-[acp] + NADH + H+ (R04955, EC 1.3.1.9). Catalysed by enoyl-[acyl-carrier protein] reductase I: CI960_23010; enoyl-[acyl-carrier protein] reductase II: CI960_06640. Alternatively: Hexanoyl-[acp] + NADP+ <=> trans-Hex-2-enoyl-[acp] + NADPH + H+ (R04956, EC 1.3.1.10). Catalysed by enoyl-[acyl-carrier protein] reductase I: CI960_23010.
9. Hexanoyl-[acp] + Malonyl-[acyl-carrier protein] => 3-Oxooctanoyl-[acp]. Hexanoyl-[acp] + Malonyl-[acyl-carrier protein] <=> 3-Oxooctanoyl-[acp] + CO2 + Acyl-carrier protein (R04957, EC 2.3.1.179). Catalysed by 3-oxoacyl-[acyl-carrier-protein] synthase II: fabF.
10. 3-Oxooctanoyl-[acp] <=> (3R)-3-Hydroxyoctanoyl-[acyl-carrier protein]. (3R)-3-Hydroxyoctanoyl-[acyl-carrier protein] + NADP+ <=> 3-Oxooctanoyl-[acp] + NADPH + H+ (R04536, EC 1.1.1.100). Catalysed by 3-oxoacyl-[acyl-carrier protein] reductase: CI960_01305, fabG, CI960_04065.
11. (3R)-3-Hydroxyoctanoyl-[acyl-carrier protein] <=> trans-Oct-2-enoyl-[acp]. (3R)-3-Hydroxyoctanoyl-[acyl-carrier protein] <=> trans-Oct-2-enoyl-[acp] + H2O (R04537, EC 4.2.1.59). Catalysed by UDP-3-O-[3-hydroxymyristoyl] N-acetylglucosamine deacetylase / 3-hydroxyacyl-[acyl-carrier-protein] dehydratase: CI960_16960.
12. trans-Oct-2-enoyl-[acp] <=> Octanoyl-[acp]. Octanoyl-[acp] + NAD+ <=> trans-Oct-2-enoyl-[acp] + NADH + H+ (R04958, EC 1.3.1.9). Catalysed by enoyl-[acyl-carrier protein] reductase I: CI960_23010; enoyl-[acyl-carrier protein] reductase II: CI960_06640. Alternatively: Octanoyl-[acp] + NADP+ <=> trans-Oct-2-enoyl-[acp] + NADPH + H+ (R04959, EC 1.3.1.10). Catalysed by enoyl-[acyl-carrier protein] reductase I: CI960_23010.
13. Octanoyl-[acp] + Malonyl-[acyl-carrier protein] => 3-Oxodecanoyl-[acp]. Octanoyl-[acp] + Malonyl-[acyl-carrier protein] <=> 3-Oxodecanoyl-[acp] + CO2 + Acyl-carrier protein (R04960, EC 2.3.1.179). Catalysed by 3-oxoacyl-[acyl-carrier-protein] synthase II: fabF.
14. 3-Oxodecanoyl-[acp] <=> (3R)-3-Hydroxydecanoyl-[acyl-carrier protein]. (3R)-3-Hydroxydecanoyl-[acyl-carrier protein] + NADP+ <=> 3-Oxodecanoyl-[acp] + NADPH (R04534, EC 1.1.1.100). Catalysed by 3-oxoacyl-[acyl-carrier protein] reductase: CI960_01305, fabG, CI960_04065.
15. (3R)-3-Hydroxydecanoyl-[acyl-carrier protein] <=> trans-Dec-2-enoyl-[acp]. (3R)-3-Hydroxydecanoyl-[acyl-carrier protein] <=> trans-Dec-2-enoyl-[acp] + H2O (R04535, EC 4.2.1.59). Catalysed by UDP-3-O-[3-hydroxymyristoyl] N-acetylglucosamine deacetylase / 3-hydroxyacyl-[acyl-carrier-protein] dehydratase: CI960_16960.
16. trans-Dec-2-enoyl-[acp] <=> Decanoyl-[acp]. Decanoyl-[acp] + NAD+ <=> trans-Dec-2-enoyl-[acp] + NADH + H+ (R04961, EC 1.3.1.9). Catalysed by enoyl-[acyl-carrier protein] reductase I: CI960_23010; enoyl-[acyl-carrier protein] reductase II: CI960_06640. Alternatively: Decanoyl-[acp] + NADP+ <=> trans-Dec-2-enoyl-[acp] + NADPH + H+ (R04962, EC 1.3.1.10). Catalysed by enoyl-[acyl-carrier protein] reductase I: CI960_23010.
17. Decanoyl-[acp] + Malonyl-[acyl-carrier protein] => 3-Oxododecanoyl-[acp]. Decanoyl-[acp] + Malonyl-[acyl-carrier protein] <=> 3-Oxododecanoyl-[acp] + CO2 + Acyl-carrier protein (R04963, EC 2.3.1.179). Catalysed by 3-oxoacyl-[acyl-carrier-protein] synthase II: fabF.
18. 3-Oxododecanoyl-[acp] <=> (3R)-3-Hydroxydodecanoyl-[acyl-carrier protein]. (3R)-3-Hydroxydodecanoyl-[acyl-carrier protein] + NADP+ <=> 3-Oxododecanoyl-[acp] + NADPH + H+ (R04964, EC 1.1.1.100). Catalysed by 3-oxoacyl-[acyl-carrier protein] reductase: CI960_01305, fabG, CI960_04065.
19. (3R)-3-Hydroxydodecanoyl-[acyl-carrier protein] <=> trans-Dodec-2-enoyl-[acp]. (3R)-3-Hydroxydodecanoyl-[acyl-carrier protein] <=> trans-Dodec-2-enoyl-[acp] + H2O (R04965, EC 4.2.1.59). Catalysed by UDP-3-O-[3-hydroxymyristoyl] N-acetylglucosamine deacetylase / 3-hydroxyacyl-[acyl-carrier-protein] dehydratase: CI960_16960.
20. trans-Dodec-2-enoyl-[acp] <=> Dodecanoyl-[acyl-carrier protein]. Dodecanoyl-[acyl-carrier protein] + NAD+ <=> trans-Dodec-2-enoyl-[acp] + NADH + H+ (R04724, EC 1.3.1.9). Catalysed by enoyl-[acyl-carrier protein] reductase I: CI960_23010; enoyl-[acyl-carrier protein] reductase II: CI960_06640. Alternatively: Dodecanoyl-[acyl-carrier protein] + NADP+ <=> trans-Dodec-2-enoyl-[acp] + NADPH + H+ (R04725, EC 1.3.1.10). Catalysed by enoyl-[acyl-carrier protein] reductase I: CI960_23010.
21. Dodecanoyl-[acyl-carrier protein] + Malonyl-[acyl-carrier protein] => 3-Oxotetradecanoyl-[acp]. Dodecanoyl-[acyl-carrier protein] + Malonyl-[acyl-carrier protein] <=> 3-Oxotetradecanoyl-[acp] + CO2 + Acyl-carrier protein (R04726, EC 2.3.1.179). Catalysed by 3-oxoacyl-[acyl-carrier-protein] synthase II: fabF.
22. 3-Oxotetradecanoyl-[acp] <=> (3R)-3-Hydroxytetradecanoyl-[acyl-carrier protein]. (3R)-3-Hydroxytetradecanoyl-[acyl-carrier protein] + NADP+ <=> 3-Oxotetradecanoyl-[acp] + NADPH + H+ (R04566, EC 1.1.1.100). Catalysed by 3-oxoacyl-[acyl-carrier protein] reductase: CI960_01305, fabG, CI960_04065.
23. (3R)-3-Hydroxytetradecanoyl-[acyl-carrier protein] <=> trans-Tetradec-2-enoyl-[acp]. (3R)-3-Hydroxytetradecanoyl-[acyl-carrier protein] <=> trans-Tetradec-2-enoyl-[acp] + H2O (R04568, EC 4.2.1.59). Catalysed by UDP-3-O-[3-hydroxymyristoyl] N-acetylglucosamine deacetylase / 3-hydroxyacyl-[acyl-carrier-protein] dehydratase: CI960_16960.
24. trans-Tetradec-2-enoyl-[acp] <=> Tetradecanoyl-[acp]. Tetradecanoyl-[acp] + NAD+ <=> trans-Tetradec-2-enoyl-[acp] + NADH + H+ (R04966, EC 1.3.1.9). Catalysed by enoyl-[acyl-carrier protein] reductase I: CI960_23010; enoyl-[acyl-carrier protein] reductase II: CI960_06640. Alternatively: Tetradecanoyl-[acp] + NADP+ <=> trans-Tetradec-2-enoyl-[acp] + NADPH + H+ (R04967, EC 1.3.1.10). Catalysed by enoyl-[acyl-carrier protein] reductase I: CI960_23010.
25. Tetradecanoyl-[acp] + Malonyl-[acyl-carrier protein] => 3-Oxohexadecanoyl-[acp]. Tetradecanoyl-[acp] + Malonyl-[acyl-carrier protein] <=> 3-Oxohexadecanoyl-[acp] + CO2 + Acyl-carrier protein (R04968, EC 2.3.1.179). Catalysed by 3-oxoacyl-[acyl-carrier-protein] synthase II: fabF.
26. 3-Oxohexadecanoyl-[acp] <=> (3R)-3-Hydroxypalmitoyl-[acyl-carrier protein]. (3R)-3-Hydroxypalmitoyl-[acyl-carrier protein] + NADP+ <=> 3-Oxohexadecanoyl-[acp] + NADPH + H+ (R04543, EC 1.1.1.100). Catalysed by 3-oxoacyl-[acyl-carrier protein] reductase: CI960_01305, fabG, CI960_04065.
27. (3R)-3-Hydroxypalmitoyl-[acyl-carrier protein] <=> trans-Hexadec-2-enoyl-[acp]. (3R)-3-Hydroxypalmitoyl-[acyl-carrier protein] <=> trans-Hexadec-2-enoyl-[acp] + H2O (R04544, EC 4.2.1.59). Catalysed by UDP-3-O-[3-hydroxymyristoyl] N-acetylglucosamine deacetylase / 3-hydroxyacyl-[acyl-carrier-protein] dehydratase: CI960_16960.
28. trans-Hexadec-2-enoyl-[acp] <=> Hexadecanoyl-[acp]. Hexadecanoyl-[acp] + NAD+ <=> trans-Hexadec-2-enoyl-[acp] + NADH + H+ (R04969, EC 1.3.1.9). Catalysed by enoyl-[acyl-carrier protein] reductase I: CI960_23010; enoyl-[acyl-carrier protein] reductase II: CI960_06640. Alternatively: Hexadecanoyl-[acp] + NADP+ <=> trans-Hexadec-2-enoyl-[acp] + NADPH + H+ (R04970, EC 1.3.1.10). Catalysed by enoyl-[acyl-carrier protein] reductase I: CI960_23010.

[Fatty acid biosynthesis, initiation (module M00082, partly present)]
1. Acetyl-CoA <=> Malonyl-CoA. ATP + Acetyl-CoA + HCO3- <=> ADP + Orthophosphate + Malonyl-CoA (R00742, EC 6.4.1.2). Catalysed by acetyl-CoA carboxylase, biotin carboxylase subunit: accC (CI960_00165), accC (CI960_03490).
2. Malonyl-CoA => Malonyl-[acyl-carrier protein]. Malonyl-CoA + Acyl-carrier protein <=> CoA + Malonyl-[acyl-carrier protein] (R01626, EC 2.3.1.39). Catalysed by [acyl-carrier-protein] S-malonyltransferase: fabD (CI960_05485).
3. From the substrate of step 1: Acetyl-CoA => Acetyl-[acyl-carrier protein]. Reaction R01624. No gene is listed for this step.
4. Acetyl-[acyl-carrier protein] + Malonyl-[acyl-carrier protein] => Acetoacetyl-[acp]. Reaction R04355 (fabF), as in step 1 of module M00083.
Alternative to steps 3-4: Acetyl-CoA + Malonyl-[acyl-carrier protein] => Acetoacetyl-[acp]. Acetyl-CoA + Malonyl-[acyl-carrier protein] <=> Acetoacetyl-[acp] + CoA + CO2 (R10707, EC 2.3.1.180). Catalysed by 3-oxoacyl-[acyl-carrier-protein] synthase III: CI960_18430, CI960_01220, CI960_01295, CI960_01320, CI960_11730.

[Further reactions]
Hexadecanoic acid => Palmitoyl-CoA. ATP + Hexadecanoic acid + CoA <=> AMP + Palmitoyl-CoA + Diphosphate (R01280, EC 6.2.1.3). Catalysed by long-chain-fatty-acid---CoA ligase: CI960_07015, CI960_20005, CI960_03355, CI960_12365, CI960_01310.
Acyl-[acyl-carrier protein] + Malonyl-[acyl-carrier protein] => 3-Oxoacyl-[acyl-carrier protein]. Acyl-[acyl-carrier protein] + Malonyl-[acyl-carrier protein] <=> 3-Oxoacyl-[acyl-carrier protein] + CO2 + Acyl-carrier protein (R02768, EC 2.3.1.179). Catalysed by 3-oxoacyl-[acyl-carrier-protein] synthase II: fabF.
3-Oxoacyl-[acyl-carrier protein] <=> (3R)-3-Hydroxyacyl-[acyl-carrier protein]. (3R)-3-Hydroxyacyl-[acyl-carrier protein] + NADP+ <=> 3-Oxoacyl-[acyl-carrier protein] + NADPH + H+ (R02767, EC 1.1.1.100). Catalysed by 3-oxoacyl-[acyl-carrier protein] reductase: CI960_01305, fabG, CI960_04065.
(3R)-3-Hydroxyacyl-[acyl-carrier protein] <=> trans-2,3-Dehydroacyl-[acyl-carrier protein]. (3R)-3-Hydroxyacyl-[acyl-carrier protein] <=> trans-2,3-Dehydroacyl-[acyl-carrier protein] + H2O (R10208, EC 4.2.1.59). Catalysed by UDP-3-O-[3-hydroxymyristoyl] N-acetylglucosamine deacetylase / 3-hydroxyacyl-[acyl-carrier-protein] dehydratase: CI960_16960.
trans-2,3-Dehydroacyl-[acyl-carrier protein] <=> Acyl-[acyl-carrier protein]. Acyl-[acyl-carrier protein] + NAD+ <=> trans-2,3-Dehydroacyl-[acyl-carrier protein] + NADH + H+ (R01403, EC 1.3.1.9). Catalysed by enoyl-[acyl-carrier protein] reductase I: CI960_23010; enoyl-[acyl-carrier protein] reductase II: CI960_06640.
trans-2,3-Dehydroacyl-[acyl-carrier protein] <=> Acyl-[acyl-carrier protein]. Acyl-[acyl-carrier protein] + NADP+ <=> trans-2,3-Dehydroacyl-[acyl-carrier protein] + NADPH + H+ (R01404, EC 1.3.1.10). Catalysed by enoyl-[acyl-carrier protein] reductase I: CI960_23010.
Hexadecanoyl-[acp] + Malonyl-[acyl-carrier protein] => 3-Oxostearoyl-[acp]. Hexadecanoyl-[acp] + Malonyl-[acyl-carrier protein] <=> 3-Oxostearoyl-[acp] + Acyl-carrier protein + CO2 (R07762, EC 2.3.1.179). Catalysed by 3-oxoacyl-[acyl-carrier-protein] synthase II: fabF.
3-Oxostearoyl-[acp] <=> (3R)-3-Hydroxyoctadecanoyl-[acyl-carrier protein]. 3-Oxostearoyl-[acp] + NADPH + H+ <=> (3R)-3-Hydroxyoctadecanoyl-[acyl-carrier protein] + NADP+ (R07763, EC 1.1.1.100). Catalysed by 3-oxoacyl-[acyl-carrier protein] reductase: CI960_01305, fabG, CI960_04065.
(2E)-Octadecenoyl-[acp] <=> Octadecanoyl-[acyl-carrier protein]. (2E)-Octadecenoyl-[acp] + NADH + H+ <=> Octadecanoyl-[acyl-carrier protein] + NAD+ (R07765, EC 1.3.1.9). Catalysed by enoyl-[acyl-carrier protein] reductase I: CI960_23010; enoyl-[acyl-carrier protein] reductase II: CI960_06640.
Long-chain fatty acid => Long-chain acyl-CoA. ATP + Long-chain fatty acid + CoA <=> AMP + Diphosphate + Long-chain acyl-CoA (R00390, EC 6.2.1.3). Catalysed by long-chain-fatty-acid---CoA ligase: CI960_07015, CI960_20005, CI960_03355, CI960_12365, CI960_01310.

[Compounds on the reference map, across all species]
Acetyl-CoA; Malonyl-CoA; Palmitoyl-CoA; Acyl-[acyl-carrier protein]; Acyl-carrier protein; Hexadecanoic acid; Malonate; Long-chain fatty acid; 3-Oxoacyl-[acyl-carrier protein]; trans-2,3-Dehydroacyl-[acyl-carrier protein]; (9Z)-Octadecenoic acid; Oleoyl-[acyl-carrier protein]; Malonyl-[acyl-carrier protein]; (3R)-3-Hydroxyacyl-[acyl-carrier protein]; Octadecanoic acid; Decanoic acid; Dodecanoic acid; Long-chain acyl-CoA; Acetyl-[acyl-carrier protein]; Octadecanoyl-[acyl-carrier protein]; cis-Dec-3-enoyl-[acp]; But-2-enoyl-[acyl-carrier protein]; (3R)-3-Hydroxybutanoyl-[acyl-carrier protein]; (3R)-3-Hydroxydecanoyl-[acyl-carrier protein]; (3R)-3-Hydroxyoctanoyl-[acyl-carrier protein]; (3R)-3-Hydroxypalmitoyl-[acyl-carrier protein]; (3R)-3-Hydroxytetradecanoyl-[acyl-carrier protein]; Dodecanoyl-[acyl-carrier protein]; Acetoacetyl-[acp]; Butyryl-[acp]; 3-Oxohexanoyl-[acp]; (3R)-3-Hydroxyhexanoyl-[acyl-carrier protein]; trans-Hex-2-enoyl-[acp]; Hexanoyl-[acp]; 3-Oxooctanoyl-[acp]; trans-Oct-2-enoyl-[acp]; Octanoyl-[acp]; 3-Oxodecanoyl-[acp]; trans-Dec-2-enoyl-[acp]; Decanoyl-[acp]; 3-Oxododecanoyl-[acp]; (3R)-3-Hydroxydodecanoyl-[acyl-carrier protein]; trans-Dodec-2-enoyl-[acp]; 3-Oxotetradecanoyl-[acp]; trans-Tetradec-2-enoyl-[acp]; Tetradecanoyl-[acp]; 3-Oxohexadecanoyl-[acp]; trans-Hexadec-2-enoyl-[acp]; Hexadecanoyl-[acp]; Octanoic acid; Tetradecanoic acid; (9Z)-Hexadecenoic acid; 3-Oxostearoyl-[acp]; (3R)-3-Hydroxyoctadecanoyl-[acyl-carrier protein]; (2E)-Octadecenoyl-[acp]; Hexadecenoyl-[acyl-carrier protein]; Long-chain acyl-[acyl-carrier protein]; n-7 Unsaturated acyl-[acyl-carrier protein]

[Modules complete in this genome]
beta-Oxidation, acyl-CoA synthesis (M00086)
Fatty acid biosynthesis, elongation (M00083)

[Related pathways]
Citrate cycle (TCA cycle); beta-Alanine metabolism; Glycerolipid metabolism; Glycerophospholipid metabolism; Pyruvate metabolism; Lipoic acid metabolism
